A KEGG organism pathway
Organism: Cercocebus atys (sooty mangabey) (Eukaryotes > Animals > Mammals > Primates)
Genes are placed on KEGG's reference pathway by orthology. The organism may not use every step.

## Interactions and regulation (reference wiring, genes placed by orthology)
- Key: -> activation, -| inhibition, => induced expression, =| repressed expression, --- binding, -+- dissociation, ..> indirect effect, -/- lost interaction, ... state change.
- Retinoate/9-cis-Retinoic acid -/- the complex of RXRA/RXRB/RXRG + RARB
- BCL2 -| BAX
- TP53 -/- CDKN1A; GADD45G/GADD45B/GADD45A; BAX; BAK1; DDB2; POLK
- 105571593 [CYC] group (105571593 [CYC], 105588083 [CYC], 105589984 [CYC], 105590205 [CYC], 105595720 [CYC], 105597193 [CYC]) -/- CASP9
- CASP9 -/- CASP3/105593734 [CASP3]
- APAF1 -/- CASP9
- E2F1/E2F2/E2F3 -+- RB1
- the complex of MAX + MYC => the complex of CDK4/CDK6 + CCND1; CKS2/CKS1B
- the complex of MAX + MYC -| ZBTB17
- ZBTB17 => CDKN2B
- CDKN2B -| the complex of CDK4/CDK6 + CCND1
- the complex of CDK4/CDK6 + CCND1 phosphorylates RB1
- CKS2/CKS1B -> SKP2
- SKP2 -| CDKN1B
- CDKN1B -| the complex of CCNE1/CCNE2 + CDK2
- the complex of CCNE1/CCNE2 + CDK2 phosphorylates RB1
- LAMC1 group (LAMC1, LAMB1, LAMA1, LAMA2, FN1, COL4A6, COL4A2, COL4A1, COL4A4, COL4A3, COL4A5, LAMA3, LAMA5, LAMA4, LAMB2, LAMB3, LAMB4, LAMC2, LAMC3) -> the complex of ITGB1 + ITGA2B group (ITGA2B, ITGA2, ITGA3, ITGA6, ITGAV)
- the complex of ITGB1 + ITGA2B group -> PTK2
- PTK2 -> PIK3CD group (PIK3CD, PIK3CB, PIK3CA, PIK3R2, PIK3R3, PIK3R1)
- PIK3CD group is linked to AKT3/AKT1/AKT2 via Phosphatidylinositol-3,4,5-trisphosphate
- AKT3/AKT1/AKT2 -> CHUK/IKBKB/IKBKG (phosphorylation)
- CHUK/IKBKB/IKBKG phosphorylates NFKBIA
- NFKBIA -+- NFKB1/RELA
- NFKB1/RELA => CCND1; BIRC3 group (BIRC3, BIRC2, XIAP, BIRC8, BIRC7); BCL2L1; TRAF1 group (TRAF1, TRAF2, TRAF3, TRAF6, TRAF4, TRAF5); PTGS2; NOS2
- PTEN -/- Phosphatidylinositol-3,4,5-trisphosphate

## Genes
- PIK3CD (105580892): phosphatidylinositol 4,5-bisphosphate 3-kinase catalytic subunit delta isoform isoform X1 [K00922; EC 2.7.1.153]
- PIK3CB (105586383): phosphatidylinositol 4,5-bisphosphate 3-kinase catalytic subunit beta isoform isoform X1 [K00922; EC 2.7.1.153]
- PIK3CA (105597716): LOW QUALITY PROTEIN: phosphatidylinositol 4,5-bisphosphate 3-kinase catalytic subunit alpha isoform [K00922; EC 2.7.1.153]
- PTEN (105587171): phosphatidylinositol 3,4,5-trisphosphate 3-phosphatase and dual-specificity protein phosphatase PTEN isoform X1 [K01110; EC 3.1.3.16, 3.1.3.48, 3.1.3.67]
- FHIT (105585637): bis(5'-adenosyl)-triphosphatase [K01522; EC 3.6.1.29]
- APAF1 (105573341): apoptotic protease-activating factor 1 isoform X1 [K02084]
- CDK4 (105587240): cyclin-dependent kinase 4 isoform X1 [K02089; EC 2.7.11.22]
- CDK6 (105573059): cyclin-dependent kinase 6 isoform X1 [K02091; EC 2.7.11.22]
- BAX (105595265): apoptosis regulator BAX isoform X1 [K02159]
- BCL2 (105590006): apoptosis regulator Bcl-2 isoform X1 [K02161]
- 105593734: LOW QUALITY PROTEIN: caspase-3-like [K02187; EC 3.4.22.56]
- CASP3 (105597738): caspase-3 [K02187; EC 3.4.22.56]
- CDK2 (105587320): cyclin-dependent kinase 2 isoform X1 [K02206; EC 2.7.11.22]
- CKS2 (105584278): cyclin-dependent kinase regulatory subunit CKS1 [K02219]
- CKS1B (105593507): cyclin-dependent kinase regulatory subunit CKS1 [K02219]
- NFKB1 (105571369): nuclear factor NF-kappa-B p105 subunit isoform X1 [K02580]
- PIK3R2 (105571321): phosphatidylinositol 3-kinase regulatory subunit beta [K02649]
- PIK3R3 (105594576): phosphatidylinositol 3-kinase regulatory subunit gamma isoform X1 [K02649]
- PIK3R1 (105599262): phosphatidylinositol 3-kinase regulatory subunit alpha isoform X1 [K02649]
- TRAF1 (105600240): TNF receptor-associated factor 1 isoform X1 [K03172]
- TRAF2 (105580591): TNF receptor-associated factor 2 isoform X1 [K03173; EC 2.3.2.27]
- TRAF3 (105596732): TNF receptor-associated factor 3 isoform X1 [K03174]
- TRAF6 (105586809): TNF receptor-associated factor 6 [K03175; EC 2.3.2.27]
- POLK (105599284): DNA polymerase kappa [K03511; EC 2.7.7.7]
- SKP2 (105583426): S-phase kinase-associated protein 2 isoform X1 [K03875]
- MYC (105588384): myc proto-oncogene protein [K04377]
- CASP9 (105599419): caspase-9 isoform X1 [K04399; EC 3.4.22.62]
- GADD45G (105584287): growth arrest and DNA damage-inducible protein GADD45 gamma [K04402]
- GADD45B (105591754): growth arrest and DNA damage-inducible protein GADD45 beta [K04402]
- GADD45A (105595891): growth arrest and DNA damage-inducible protein GADD45 alpha [K04402]
- TP53 (105582225): cellular tumor antigen p53 isoform X1 [K04451]
- MAX (105582838): protein max isoform X1 [K04453]
- AKT3 (105574942): RAC-gamma serine/threonine-protein kinase isoform X1 [K04456; EC 2.7.11.1]
- AKT1 (105596769): RAC-alpha serine/threonine-protein kinase isoform X1 [K04456; EC 2.7.11.1]
- AKT2 (105597977): RAC-beta serine/threonine-protein kinase isoform X1 [K04456; EC 2.7.11.1]
- CHUK (105581830): inhibitor of nuclear factor kappa-B kinase subunit alpha isoform X1 [K04467; EC 2.7.11.10]
- CCND1 (105577306): G1/S-specific cyclin-D1 [K04503]
- BCL2L1 (105582236): bcl-2-like protein 1 isoform X1 [K04570]
- CDKN2B (105591313): cyclin-dependent kinase inhibitor 2B [K04685]
- XIAP (105586304): E3 ubiquitin-protein ligase XIAP [K04725; EC 2.3.2.27]
- BIRC8 (105591186): LOW QUALITY PROTEIN: baculoviral IAP repeat-containing protein 8 [K04725; EC 2.3.2.27]
- NFKBIA (105589068): NF-kappa-B inhibitor alpha [K04734]
- RELA (105577432): transcription factor p65 isoform X1 [K04735]
- LAMC1 (105580281): LOW QUALITY PROTEIN: laminin subunit gamma-1 [K05635]
- LAMB1 (105583134): laminin subunit beta-1 isoform X1 [K05636]
- LAMA1 (105579298): laminin subunit alpha-1 isoform X1 [K05637]
- LAMA2 (105600471): LOW QUALITY PROTEIN: laminin subunit alpha-2 [K05637]
- FN1 (105580156): fibronectin isoform X1 [K05717]
- ITGB1 (105597013): integrin beta-1 isoform X1 [K05719]
- PTK2 (105581292): focal adhesion kinase 1 [K05725; EC 2.7.10.2]
- COL4A6 (105572413): collagen alpha-6(IV) chain isoform X1 [K06237]
- COL4A2 (105584909): collagen alpha-2(IV) chain [K06237]
- COL4A1 (105584910): collagen alpha-1(IV) chain [K06237]
- COL4A4 (105586970): collagen alpha-4(IV) chain isoform X1 [K06237]
- COL4A3 (105586971): collagen alpha-3(IV) chain [K06237]
- COL4A5 (105598464): collagen alpha-5(IV) chain isoform X1 [K06237]
- LAMA3 (105583909): laminin subunit alpha-3 isoform X1 [K06240]
- LAMA5 (105592376): laminin subunit alpha-5 [K06240]
- LAMA4 (105581392): laminin subunit alpha-4 [K06241]
- LAMB2 (105573682): laminin subunit beta-2 [K06243]
- LAMB3 (105577076): laminin subunit beta-3 isoform X1 [K06244]
- LAMB4 (105583130): laminin subunit beta-4 isoform X1 [K06245]
- LAMC2 (105580283): laminin subunit gamma-2 [K06246]
- LAMC3 (105576169): laminin subunit gamma-3 [K06247]
- ITGA2B (105585282): integrin alpha-IIb isoform X1 [K06476]
- ITGA2 (105598094): integrin alpha-2 isoform X1 [K06481]
- ITGA3 (105579450): integrin alpha-3 isoform X1 [K06482]
- ITGA6 (105579809): integrin alpha-6 isoform X1 [K06485]
- ITGAV (105579920): integrin alpha-V isoform X1 [K06487]
- RB1 (105587764): retinoblastoma-associated protein [K06618]
- E2F3 (105572601): transcription factor E2F3 [K06620]
- CDKN1B (105585139): cyclin-dependent kinase inhibitor 1B isoform X1 [K06624]
- CDKN1A (105592567): cyclin-dependent kinase inhibitor 1 [K06625]
- CCNE1 (105578100): G1/S-specific cyclin-E1 isoform X1 [K06626]
- CCNE2 (105586495): G1/S-specific cyclin-E2 isoform X1 [K06626]
- IKBKB (105595759): inhibitor of nuclear factor kappa-B kinase subunit beta isoform X1 [K07209; EC 2.7.11.10]
- IKBKG (105573773): NF-kappa-B essential modulator isoform X1 [K07210]
- RXRA (105580532): retinoic acid receptor RXR-alpha isoform X1 [K08524]
- RXRB (105593512): retinoic acid receptor RXR-beta isoform X1 [K08525]
- RXRG (105598273): retinoic acid receptor RXR-gamma isoform X1 [K08526]
- RARB (105578279): retinoic acid receptor beta [K08528]
- 105571593: cytochrome c [K08738]
- 105588083: cytochrome c [K08738]
- 105589984: cytochrome c [K08738]
- 105590205: cytochrome c [K08738]
- 105595720: cytochrome c [K08738]
- 105597193: cytochrome c [K08738]
- E2F2 (105594999): transcription factor E2F2 [K09389]
- TRAF4 (105591534): TNF receptor-associated factor 4 [K09848]
- TRAF5 (105577052): TNF receptor-associated factor 5 isoform X1 [K09849]
- DDB2 (105592813): DNA damage-binding protein 2 isoform X1 [K10140]
- ZBTB17 (105599430): zinc finger and BTB domain-containing protein 17 isoform X1 [K10500]
- PTGS2 (105579902): prostaglandin G/H synthase 2 [K11987; EC 1.14.99.1]
- NOS2 (105591502): nitric oxide synthase, inducible isoform X1 [K13241; EC 1.14.13.39]
- BAK1 (105593255): bcl-2 homologous antagonist/killer isoform X1 [K14021]
- BIRC3 (105591400): baculoviral IAP repeat-containing protein 3 isoform X1 [K16060]
- BIRC2 (105591401): baculoviral IAP repeat-containing protein 2 isoform X1 [K16060]
- BIRC7 (105592333): baculoviral IAP repeat-containing protein 7 isoform X1 [K16061]
- E2F1 (105582282): transcription factor E2F1 [K17454]

This pathway is Small cell lung cancer - Cercocebus atys (sooty mangabey).
KEGG pathway caty05222
Class: Human Diseases > Cancer: specific types

Lung cancer is a leading cause of cancer death among men and women in industrialized countries. Small cell lung carcinoma (SCLC) is a highly aggressive neoplasm, which accounts for approximately 25% of all lung cancer cases. Molecular mechanisms altered in SCLC include induced expression of oncogene, MYC, and loss of tumorsuppressor genes, such as p53, PTEN, RB, and FHIT. The overexpression of MYC proteins in SCLC is largely a result of gene amplification. Such overexpression leads to more rapid proliferation and loss of terminal differentiation. Mutation or deletion of p53 or PTEN can lead to more rapid proliferation and reduced apoptosis. The retinoblastoma gene RB1 encodes a nuclear phosphoprotein that helps to regulate cell-cycle progression. The fragile histidine triad gene FHIT encodes the enzyme diadenosine triphosphate hydrolase, which is thought to have an indirect role in proapoptosis and cell-cycle control.
